EMBL GEMs Chromobacterium subtsugae PRAA4 1: Valine, leucine, and isoleucine metabolism
Organism: Chromobacterium subtsugae PRAA4 1
19 reactions and 19 genes.
The model file names no subsystems; reactions are grouped by the subsystem or pathway that their identifiers have in BiGG, VMH, KEGG or MetaCyc, so a group may be only a fragment of its pathway.

1. 3-hydroxyisobutyryl-CoA hydrolase, EC 3.1.2.4
   H2O + (S)-3-Hydroxyisobutyryl-CoA => Coenzyme A + H+ + 3-Hydroxy-2-methylpropanoate  (cytosol)

2. 3-hydroxyisobutyrate dehydrogenase, EC 1.1.1.35
   Nicotinamide adenine dinucleotide + 3-Hydroxy-2-methylpropanoate => H+ + Nicotinamide adenine dinucleotide - reduced + (S)-Methylmalonate semialdehyde  (cytosol)
   Genes: mmsB

3. Acyl CoA dehydrogenase  isobutyryl CoA, EC 1.3.99.2
   O2 + 2 Isobutyryl-CoA => 2 H2O + 2 2-Methylprop-2-enoyl-CoA  (cytosol)
   Genes: WP_043573037.1 or U6151_RS10685

4. Dihydroxy-acid dehydratase (2,3-dihydroxy-3-methylbutanoate), EC 4.2.1.9
   (R)-2,3-Dihydroxy-3-methylbutanoate => 3-Methyl-2-oxobutanoate + H2O  (cytosol)
   Genes: ilvD or U6151_RS13550

5. 2-isopropylmalate synthase, EC 2.3.3.13
   3-Methyl-2-oxobutanoate + Acetyl-CoA + H2O => 3-Carboxy-3-hydroxy-4-methylpentanoate + Coenzyme A + H+  (cytosol)
   Genes: U6151_RS02880

6. 2-isopropylmalate hydratase, EC 4.2.1.33
   2-Isopropylmaleate + H2O <=> 3-Carboxy-3-hydroxy-4-methylpentanoate  (cytosol)
   Genes: WP_065202565.1 or (leuC and leuD) or (WP_065202565.1 and WP_065202566.1)

7. Valine transaminase, EC 2.6.1.6
   2-Oxoglutarate + L-Valine <=> 3-Methyl-2-oxobutanoate + L-Glutamate  (cytosol)
   Genes: U6151_RS14405

8. Valine-pyruvate aminotransferase, EC 2.6.1.66
   3-Methyl-2-oxobutanoate + L-Alanine => Pyruvate + L-Valine  (cytosol)
   Genes: WP_080509352.1

9. 2-aceto-2-hydroxybutanoate synthase, EC 2.2.1.6
   2-Oxobutanoate + H+ + Pyruvate => (S)-2-Aceto-2-hydroxybutanoate + CO2  (cytosol)
   Genes: ilvN and WP_047244077.1

10. Ketol-acid reductoisomerase (2-Acetolactate), EC 1.1.1.86
   (S)-2-Aceto-2-hydroxybutanoate + H+ + Nicotinamide adenine dinucleotide phosphate - reduced <=> (R)-2,3-Dihydroxy-3-methylpentanoate + Nicotinamide adenine dinucleotide phosphate  (cytosol)
   Genes: WP_065202159.1

11. Dihydroxy-acid dehydratase (2,3-dihydroxy-3-methylpentanoate), EC 4.2.1.9
   (R)-2,3-Dihydroxy-3-methylpentanoate => (S)-3-Methyl-2-oxopentanoate + H2O  (cytosol)
   Genes: ilvD or U6151_RS13550

12. Isoleucine transaminase, EC 2.6.1.42
   2-Oxoglutarate + L-Isoleucine <=> (S)-3-Methyl-2-oxopentanoate + L-Glutamate  (cytosol)
   Genes: U6151_RS14405

13. Leucine transaminase (irreversible), EC 2.6.1.67
   4-Methyl-2-oxopentanoate + L-Glutamate => 2-Oxoglutarate + L-Leucine  (cytosol)
   Genes: U6151_RS01655 or U6151_RS14405

14. Acetolactate synthase, EC 2.2.1.6
   H+ + 2 Pyruvate => (S)-2-Acetolactate + CO2  (cytosol)
   Genes: ilvN and WP_047244077.1

15. Ketol-acid reductoisomerase (2,3-dihydroxy-3-methylbutanoate), EC 1.1.1.86
   (R)-2,3-Dihydroxy-3-methylbutanoate + Nicotinamide adenine dinucleotide phosphate <=> (S)-2-Acetolactate + H+ + Nicotinamide adenine dinucleotide phosphate - reduced  (cytosol)
   Genes: WP_065202159.1

16. 3-isopropylmalate dehydrogenase, EC 1.1.1.85
   3-Carboxy-2-hydroxy-4-methylpentanoate + Nicotinamide adenine dinucleotide => 3-Carboxy-4-methyl-2-oxopentanoate + H+ + Nicotinamide adenine dinucleotide - reduced  (cytosol)
   Genes: WP_047236586.1

17. 2-Oxo-4-methyl-3-carboxypentanoate decarboxylation, EC 1.1.1.85
   3-Carboxy-4-methyl-2-oxopentanoate + H+ => 4-Methyl-2-oxopentanoate + CO2  (cytosol)
   Genes: none (spontaneous)

18. 3-isopropylmalate dehydratase, EC 4.2.1.33
   3-Carboxy-2-hydroxy-4-methylpentanoate <=> 2-Isopropylmaleate + H2O  (cytosol)
   Genes: WP_065202565.1 or (leuC and leuD) or (WP_065202565.1 and WP_065202566.1)

19. L-threonine deaminase, EC 4.3.1.19
   L-Threonine => 2-Oxobutanoate + Ammonium  (cytosol)
   Genes: U6151_RS17865 or WP_047244536.1